# D-Glutamine and D-Glutamate Metabolism (PW393722)

Organism: Acinetobacter johnsonii SH046
Category: Metabolic
Propagated by homology from PW000769

## Summary
L-Glutamine is transported into the cytoplasm through a glutamine ABC transporter. Once inside, L-glutamine is metabolized with glutaminase to produce an L-glutamic acid. This process can be reversed through a glutamine synthetase resulting in L-glutamine. L-glutamic acid can also be transported into the cytoplasm through various methods: a glutamate/aspartate:H+ symporter GltP, a glutamate:sodium symporter, or a glutamate/aspartate ABC transporter. L-Glutamic acid can proceed to L-glutamate metabolism or it can undergo a reversible reaction through a glutamate racemase resulting in D-glutamic acid. This compound can also be obtained from D-glutamine interacting with a glutaminase. D-Glutamic acid reacts with UDP-N-acetylmuramoyl-L-alanine through an ATP-driven UDP-N-acetylmuramoylalanine-D-glutamate ligase resulting in a UDP-N-acetylmuramoyl-L-alanyl-D-glutamate which is then integrated into peptidoglycan biosynthesis. UDP-N-acetylmuramoyl-L-alanine comes from the amino sugar and nucleotide sugar metabolism product, UDP-N-acetylmuraminate which reacts with L-alanine through an ATP-driven UDP-N-acetylmuramate-L-alanine ligase.

## Reactions among these elements
1. L-Glutamic acid <=> D-Glutamic acid; catalysed by glutamate racemase

## Proteins
Polyphosphate kinase; Chaperone protein DnaJ; Transport protein; Sodium/glutamate symporter; UDP-N-acetylmuramoylalanine--D-glutamate ligase; Glutamate racemase; Glutamate/aspartate transport system permease protein gltK

## Genes in the diagram
ppk, dnaJ, dctA, gltS, murD, glnA, murI, mpl, gluA, aotQ, argT, gltK, HMPREF0016_00683, gltI

## Compounds and other labels in the diagram
Adenosine diphosphate; Adenosine tetraphosphate; Adenosine triphosphate; Ammonia; Ammonium; Aspartate; Chaperone protein DnaJ; D-Glutamic acid; D-Glutamine; Hydrogen Ion; L-Alanine; L-Glutamic acid; L-Glutamine; Phosphate; Protein; Sodium; UDP-N-acetylmuraminate; UDP-N-acetylmuramoyl-L-alanine; UDP-N-acetylmuramoyl-L-alanyl-D-glutamate; UDP-N-acetylmuramoylalanine--D-glutamate ligase; Water